ORGLA03G0013500 targets
Oryza glaberrima, PlantRegMap

Genes with the motif in their promoter (735):
EPlOGLG00000038683, EPlOGLG00000028116, ORGLA04G0030500, EPlOGLG00000039572, ORGLA06G0016900, EPlOGLG00000008960, EPlOGLG00000040728, ORGLA04G0058600, EPlOGLG00000012183, EPlOGLG00000017263, ORGLA02G0305600, EPlOGLG00000039609, ORGLA06G0258000, EPlOGLG00000012316, EPlOGLG00000013562, ORGLA06G0145500, EPlOGLG00000024335, EPlOGLG00000032662, ORGLA03G0341300, EPlOGLG00000033710, ORGLA11G0185100, ORGLA07G0265200, EPlOGLG00000037252, ORGLA12G0160300, EPlOGLG00000007453,
ORGLA02G0095400, EPlOGLG00000007348, EPlOGLG00000038208, ORGLA02G0307200, ORGLA04G0090500, ORGLA01G0147400, EPlOGLG00000031094, ORGLA08G0127000, EPlOGLG00000002060, EPlOGLG00000005223, EPlOGLG00000021427, EPlOGLG00000021706, ORGLA06G0016700, EPlOGLG00000001608, EPlOGLG00000039404, ORGLA02G0110400, ORGLA11G0015700, ORGLA03G0254700, EPlOGLG00000032722, ORGLA07G0030800, ORGLA02G0187100, EPlOGLG00000039699, EPlOGLG00000014604, ORGLA05G0087600, ORGLA03G0402600,
EPlOGLG00000026101, ORGLA02G0052100, EPlOGLG00000026470, ORGLA05G0237100, EPlOGLG00000039245, ORGLA03G0171500, EPlOGLG00000002237, EPlOGLG00000001201, EPlOGLG00000021808, ORGLA09G0078800, ORGLA02G0195100, ORGLA05G0117300, EPlOGLG00000010659, ORGLA01G0376500, ORGLA10G0087000, EPlOGLG00000032516, EPlOGLG00000032526, ORGLA01G0041600, EPlOGLG00000027451, ORGLA02G0066100, EPlOGLG00000014600, EPlOGLG00000039259, ORGLA07G0013600, ORGLA06G0159800, EPlOGLG00000035239,
EPlOGLG00000029394, EPlOGLG00000023234, ORGLA05G0173800, EPlOGLG00000013198, ORGLA01G0194100, ORGLA05G0047000, EPlOGLG00000025232, EPlOGLG00000025744, EPlOGLG00000037285, EPlOGLG00000028376, EPlOGLG00000009731, ORGLA06G0042000, EPlOGLG00000038083, EPlOGLG00000002400, EPlOGLG00000005328, ORGLA07G0221800, ORGLA02G0342400, ORGLA01G0111200, ORGLA08G0235600, ORGLA08G0087100, EPlOGLG00000007604, EPlOGLG00000035264, EPlOGLG00000000901, ORGLA09G0154200, ORGLA01G0200800,
EPlOGLG00000020446, ORGLA06G0226600, EPlOGLG00000020753, ORGLA08G0092700, ORGLA06G0079400, ORGLA02G0012800, EPlOGLG00000036155, EPlOGLG00000025639, ORGLA05G0055200, EPlOGLG00000022551, ORGLA07G0041800, EPlOGLG00000028753, EPlOGLG00000020070, EPlOGLG00000038684, EPlOGLG00000027187, ORGLA03G0116700, EPlOGLG00000028898, EPlOGLG00000017936, ORGLA01G0108600, EPlOGLG00000039263, EPlOGLG00000010859, EPlOGLG00000035660, EPlOGLG00000032485, ORGLA06G0281700, ORGLA07G0222900,
EPlOGLG00000027738, EPlOGLG00000020356, ORGLA02G0311200, EPlOGLG00000034303, EPlOGLG00000041126, EPlOGLG00000001801, ORGLA05G0140300, EPlOGLG00000041074, EPlOGLG00000032715, ORGLA12G0198200, EPlOGLG00000022188, ORGLA08G0007200, EPlOGLG00000037166, EPlOGLG00000006763, EPlOGLG00000040508, EPlOGLG00000017318, ORGLA10G0031000, ORGLA03G0368100, ORGLA03G0189600, EPlOGLG00000026352, ORGLA03G0038600, EPlOGLG00000012698, ORGLA06G0077000, EPlOGLG00000032476, EPlOGLG00000034237,
EPlOGLG00000037754, EPlOGLG00000039545, EPlOGLG00000028329, ORGLA03G0187200, EPlOGLG00000027134, ORGLA03G0045400, EPlOGLG00000035626, EPlOGLG00000016952, ORGLA12G0192900, ORGLA01G0080700, EPlOGLG00000005423, ORGLA11G0221500, EPlOGLG00000027276, ORGLA07G0264200, EPlOGLG00000036910, ORGLA07G0107200, ORGLA10G0110900, EPlOGLG00000026272, EPlOGLG00000032423, ORGLA09G0128400, ORGLA06G0301800, ORGLA06G0076300, EPlOGLG00000004341, EPlOGLG00000021794, ORGLA02G0193300,
EPlOGLG00000017810, ORGLA09G0032000, ORGLA06G0103400, ORGLA04G0231200, EPlOGLG00000035219, ORGLA10G0123600, EPlOGLG00000026328, EPlOGLG00000009144, EPlOGLG00000011072, EPlOGLG00000002705, ORGLA11G0017700, EPlOGLG00000040511, EPlOGLG00000023575, ORGLA03G0092600, ORGLA10G0111800, ORGLA09G0108000, ORGLA03G0248700, ORGLA03G0235500, ORGLA03G0309500, EPlOGLG00000031523, ORGLA07G0233600, ORGLA01G0322600, ORGLA12G0206700, ORGLA04G0136200, ORGLA04G0027600,
ORGLA08G0161400, ORGLA07G0251100, ORGLA11G0183700, EPlOGLG00000034831, EPlOGLG00000036053, ORGLA02G0124500, EPlOGLG00000029459, ORGLA06G0093000, EPlOGLG00000035062, EPlOGLG00000016422, EPlOGLG00000028057, ORGLA06G0293900, ORGLA03G0031900, EPlOGLG00000032539, EPlOGLG00000039627, EPlOGLG00000033200, ORGLA10G0036600, ORGLA02G0302700, EPlOGLG00000016352, EPlOGLG00000039877, EPlOGLG00000038891, EPlOGLG00000037207, ORGLA06G0278500, EPlOGLG00000039064, EPlOGLG00000029345,
ORGLA05G0188100, ORGLA01G0379600, EPlOGLG00000020905, ORGLA12G0010200, ORGLA04G0270800, ORGLA06G0292800, ORGLA02G0138400, EPlOGLG00000022304, EPlOGLG00000032692, ORGLA07G0030700, ORGLA07G0231700, ORGLA02G0042200, ORGLA09G0146200, EPlOGLG00000031462, EPlOGLG00000024399, ORGLA12G0194500, EPlOGLG00000003906, ORGLA10G0057200, EPlOGLG00000011532, EPlOGLG00000019863, ORGLA01G0139800, EPlOGLG00000035224, ORGLA12G0019300, ORGLA12G0014500, ORGLA01G0334800,
ORGLA05G0148000, EPlOGLG00000021364, ORGLA04G0136300, EPlOGLG00000012600, ORGLA03G0311800, ORGLA07G0189100, ORGLA02G0215800, EPlOGLG00000011477, EPlOGLG00000021549, ORGLA01G0360300, EPlOGLG00000003012, ORGLA02G0045100, EPlOGLG00000038824, EPlOGLG00000002109, EPlOGLG00000024249, EPlOGLG00000007839, EPlOGLG00000007482, ORGLA01G0383600, EPlOGLG00000012709, ORGLA02G0095300, EPlOGLG00000028903, EPlOGLG00000040955, ORGLA02G0295900, EPlOGLG00000009493, ORGLA03G0062900,
ORGLA08G0066400, ORGLA10G0081500, ORGLA07G0085700, ORGLA03G0372400, EPlOGLG00000040504, EPlOGLG00000017723, ORGLA12G0007100, ORGLA01G0397700, ORGLA03G0301300, EPlOGLG00000034904, ORGLA12G0077100, ORGLA02G0062000, ORGLA01G0033000, EPlOGLG00000025970, ORGLA11G0091100, ORGLA09G0028500, EPlOGLG00000022941, ORGLA12G0140900, EPlOGLG00000020590, ORGLA10G0064600, ORGLA02G0311100, EPlOGLG00000030542, ORGLA03G0078000, EPlOGLG00000002012, EPlOGLG00000005326,
EPlOGLG00000032588, EPlOGLG00000021936, ORGLA05G0145000, EPlOGLG00000028237, EPlOGLG00000015859, ORGLA02G0071900, ORGLA10G0017800, EPlOGLG00000034970, ORGLA03G0231200, EPlOGLG00000009554, ORGLA01G0194500, EPlOGLG00000017987, EPlOGLG00000035301, EPlOGLG00000035457, EPlOGLG00000002721, EPlOGLG00000006563, ORGLA01G0169900, EPlOGLG00000030143, EPlOGLG00000006948, EPlOGLG00000027155, ORGLA03G0171300, ORGLA04G0274400, ORGLA01G0267400, ORGLA05G0070500, EPlOGLG00000031711,
ORGLA07G0058600, ORGLA11G0028500, ORGLA04G0020500, ORGLA05G0151800, ORGLA11G0027600, ORGLA01G0189500, EPlOGLG00000024398, EPlOGLG00000005672, EPlOGLG00000010627, EPlOGLG00000027490, ORGLA01G0187900, EPlOGLG00000006623, ORGLA07G0169400, EPlOGLG00000021835, EPlOGLG00000011467, ORGLA06G0114900, ORGLA02G0093100, ORGLA08G0101600, EPlOGLG00000015990, EPlOGLG00000022307, EPlOGLG00000018000, EPlOGLG00000038964, ORGLA02G0266200, ORGLA06G0288400, ORGLA02G0010800,
EPlOGLG00000020331, EPlOGLG00000033375, EPlOGLG00000028961, EPlOGLG00000016917, ORGLA12G0026400, ORGLA03G0186500, ORGLA02G0007000, EPlOGLG00000032609, EPlOGLG00000027761, EPlOGLG00000004832, ORGLA09G0175800, ORGLA05G0188300, EPlOGLG00000038717, ORGLA03G0037400, EPlOGLG00000035183, EPlOGLG00000037607, ORGLA07G0066300, ORGLA05G0098600, ORGLA01G0083000, ORGLA05G0196600, ORGLA07G0096600, EPlOGLG00000029157, ORGLA04G0104700, EPlOGLG00000023135, EPlOGLG00000028622,
ORGLA03G0358900, EPlOGLG00000014399, EPlOGLG00000037627, EPlOGLG00000036017, ORGLA06G0129900, EPlOGLG00000017319, EPlOGLG00000000798, ORGLA10G0026200, ORGLA01G0366800, EPlOGLG00000027257, ORGLA03G0313800, ORGLA03G0249500, ORGLA04G0223600, EPlOGLG00000004773, EPlOGLG00000031385, EPlOGLG00000021922, ORGLA01G0266400, EPlOGLG00000011144, ORGLA04G0121000, ORGLA03G0133400, ORGLA02G0064700, EPlOGLG00000032913, EPlOGLG00000036768, EPlOGLG00000038747, EPlOGLG00000012699,
EPlOGLG00000021531, ORGLA11G0003700, EPlOGLG00000038292, EPlOGLG00000015219, ORGLA01G0150700, EPlOGLG00000020901, ORGLA05G0175000, EPlOGLG00000006666, EPlOGLG00000016242, EPlOGLG00000001619, EPlOGLG00000003797, EPlOGLG00000031651, EPlOGLG00000039104, EPlOGLG00000000774, EPlOGLG00000008522, EPlOGLG00000032582, EPlOGLG00000040684, ORGLA05G0122100, ORGLA01G0154000, ORGLA01G0343700, ORGLA12G0035300, ORGLA01G0075500, EPlOGLG00000032607, ORGLA02G0228500, ORGLA05G0116000,
EPlOGLG00000022146, EPlOGLG00000032412, EPlOGLG00000005863, ORGLA05G0143900, ORGLA06G0072100, ORGLA06G0043100, ORGLA01G0377900, EPlOGLG00000032598, EPlOGLG00000020796, EPlOGLG00000006077, EPlOGLG00000017489, ORGLA05G0052500, ORGLA06G0043200, EPlOGLG00000014262, ORGLA08G0042100, ORGLA03G0358100, EPlOGLG00000007730, ORGLA01G0354200, ORGLA02G0296200, EPlOGLG00000040180, EPlOGLG00000009419, ORGLA11G0107200, EPlOGLG00000010483, ORGLA01G0194800, EPlOGLG00000021449,
EPlOGLG00000022139, EPlOGLG00000005759, ORGLA04G0107100, ORGLA01G0228200, EPlOGLG00000023932, EPlOGLG00000032593, ORGLA06G0063100, EPlOGLG00000001481, ORGLA01G0228000, EPlOGLG00000019324, EPlOGLG00000023336, ORGLA09G0025600, EPlOGLG00000024023, ORGLA01G0175600, EPlOGLG00000013980, ORGLA01G0060700, ORGLA04G0035500, EPlOGLG00000021201, EPlOGLG00000031046, ORGLA06G0209000, ORGLA01G0375800, ORGLA01G0228100, EPlOGLG00000019127, EPlOGLG00000032544, EPlOGLG00000010399,
ORGLA11G0208300, ORGLA02G0170900, ORGLA06G0209200, EPlOGLG00000027397, ORGLA09G0050200, EPlOGLG00000012634, ORGLA06G0075800, ORGLA12G0161200, EPlOGLG00000022688, EPlOGLG00000032603, EPlOGLG00000003003, EPlOGLG00000023204, ORGLA03G0108100, ORGLA04G0030300, EPlOGLG00000019747, EPlOGLG00000009797, ORGLA06G0104200, EPlOGLG00000031004, EPlOGLG00000036417, EPlOGLG00000031655, EPlOGLG00000036853, ORGLA01G0033300, ORGLA09G0042000, EPlOGLG00000025022, ORGLA05G0067600,
EPlOGLG00000026008, ORGLA01G0299900, ORGLA07G0198100, ORGLA05G0215600, EPlOGLG00000012310, ORGLA02G0284600, ORGLA02G0290800, EPlOGLG00000014517, EPlOGLG00000032629, ORGLA03G0406200, EPlOGLG00000024507, ORGLA05G0128900, EPlOGLG00000032637, ORGLA04G0199700, EPlOGLG00000012029, EPlOGLG00000022521, EPlOGLG00000005074, ORGLA07G0010800, ORGLA11G0190700, ORGLA03G0391500, ORGLA10G0098700, EPlOGLG00000024728, EPlOGLG00000013250, EPlOGLG00000025215, EPlOGLG00000006828,
ORGLA03G0127500, EPlOGLG00000004993, ORGLA08G0007100, EPlOGLG00000033109, ORGLA01G0140400, EPlOGLG00000002283, EPlOGLG00000026679, EPlOGLG00000016362, EPlOGLG00000005060, EPlOGLG00000028312, EPlOGLG00000020442, ORGLA06G0176600, ORGLA01G0150800, ORGLA06G0181600, ORGLA09G0128900, ORGLA08G0230500, EPlOGLG00000034855, EPlOGLG00000039724, ORGLA05G0180600, ORGLA03G0372800, EPlOGLG00000001189, ORGLA04G0078000, EPlOGLG00000025775, EPlOGLG00000000978, ORGLA02G0079000,
ORGLA01G0070800, EPlOGLG00000031699, EPlOGLG00000012253, EPlOGLG00000032805, EPlOGLG00000033517, EPlOGLG00000032548, ORGLA02G0216900, ORGLA08G0087500, EPlOGLG00000021368, ORGLA03G0215400, EPlOGLG00000033309, EPlOGLG00000016994, EPlOGLG00000034161, ORGLA04G0245400, EPlOGLG00000031147, ORGLA08G0195900, EPlOGLG00000015409, EPlOGLG00000027687, EPlOGLG00000000849, EPlOGLG00000031530, EPlOGLG00000028829, ORGLA09G0173800, ORGLA05G0046400, EPlOGLG00000008141, ORGLA01G0373500,
EPlOGLG00000032011, EPlOGLG00000017224, EPlOGLG00000020815, ORGLA06G0230200, EPlOGLG00000001031, ORGLA08G0010100, EPlOGLG00000018047, ORGLA11G0223400, EPlOGLG00000015848, EPlOGLG00000030984, EPlOGLG00000032438, EPlOGLG00000009726, ORGLA04G0257300, ORGLA02G0005800, ORGLA09G0110000, ORGLA12G0012100, EPlOGLG00000001223, ORGLA02G0035300, ORGLA03G0241200, ORGLA10G0088500, ORGLA07G0185400, EPlOGLG00000012005, ORGLA06G0282500, ORGLA12G0029100, ORGLA09G0076000,
ORGLA02G0260100, ORGLA03G0058000, ORGLA06G0076100, EPlOGLG00000001440, ORGLA03G0324400, EPlOGLG00000038122, ORGLA11G0180500, EPlOGLG00000018909, EPlOGLG00000007871, EPlOGLG00000017031, ORGLA01G0205000, ORGLA07G0020800, ORGLA10G0059500, ORGLA12G0056100, ORGLA04G0236000, EPlOGLG00000034727, EPlOGLG00000031278, ORGLA12G0088200, EPlOGLG00000035136, EPlOGLG00000025677, ORGLA02G0141200, ORGLA06G0234300, EPlOGLG00000039402, EPlOGLG00000026193, EPlOGLG00000023839,
ORGLA09G0169800, ORGLA03G0047200, ORGLA04G0158000, ORGLA03G0023800, ORGLA03G0120100, EPlOGLG00000021116, ORGLA12G0160800, ORGLA10G0140000, EPlOGLG00000026561, ORGLA06G0000700, ORGLA01G0089500, EPlOGLG00000010172, ORGLA05G0233200, EPlOGLG00000032689, EPlOGLG00000024651, EPlOGLG00000032597, EPlOGLG00000025876, EPlOGLG00000035754, ORGLA12G0112900, EPlOGLG00000020460, ORGLA09G0150000, EPlOGLG00000033931, EPlOGLG00000037606, ORGLA12G0019700, EPlOGLG00000022416,
ORGLA06G0292200, ORGLA09G0171700, EPlOGLG00000002514, EPlOGLG00000033864, ORGLA04G0231600, EPlOGLG00000035193, EPlOGLG00000029190, EPlOGLG00000028629, ORGLA01G0032700, ORGLA04G0199400, EPlOGLG00000032589, EPlOGLG00000036338, EPlOGLG00000024346, ORGLA04G0219500, ORGLA03G0154400, EPlOGLG00000017066, ORGLA09G0165600, EPlOGLG00000023730, EPlOGLG00000022143, EPlOGLG00000011785, EPlOGLG00000039243, EPlOGLG00000010082, EPlOGLG00000031619, EPlOGLG00000009256, ORGLA08G0056200,
ORGLA02G0188800, ORGLA07G0058400, EPlOGLG00000029143, ORGLA11G0047000, EPlOGLG00000011201, ORGLA02G0013900, EPlOGLG00000027309, EPlOGLG00000039830, EPlOGLG00000037150, EPlOGLG00000007691, EPlOGLG00000020878, ORGLA01G0057800, EPlOGLG00000019226, ORGLA07G0243400, ORGLA11G0210800, ORGLA06G0165000, ORGLA01G0032600, ORGLA05G0119100, EPlOGLG00000017065, ORGLA04G0260700, EPlOGLG00000015698, EPlOGLG00000002252, EPlOGLG00000024513, ORGLA03G0313000, ORGLA01G0404900,
EPlOGLG00000036773, ORGLA01G0033100, ORGLA07G0193800, EPlOGLG00000021288, ORGLA05G0233300, EPlOGLG00000003058, EPlOGLG00000034050, EPlOGLG00000032403, ORGLA07G0060300, ORGLA12G0015300, ORGLA07G0267800, EPlOGLG00000032567, EPlOGLG00000018832, ORGLA08G0199300, EPlOGLG00000030294, ORGLA08G0049800, EPlOGLG00000015340, EPlOGLG00000032591, ORGLA05G0089200, ORGLA12G0095500, EPlOGLG00000025078, ORGLA01G0095900, EPlOGLG00000030197, ORGLA03G0267900, ORGLA11G0020300,
EPlOGLG00000003074, EPlOGLG00000013600, EPlOGLG00000032527, EPlOGLG00000038369, EPlOGLG00000010430, EPlOGLG00000032236, ORGLA06G0158500, ORGLA05G0073800, EPlOGLG00000020882, EPlOGLG00000027390
